Organism: Schrenkiella parvula
Source: MapMan bin assignment (PLAZA 5.0)

Component PSF1 (1):
Sp5g35610

Component PSF2 (1):
Sp3g10660

Component PSF3 (1):
Sp4g22380

Component SLD5 (1):
Sp2g19380

MapMan bin: Cell cycle organisation > DNA replication > initiation > GINS DNA replication fork maintenance complex
Identifier: 13.2.2.5
Parent bin: Cell cycle organisation > DNA replication > initiation
Child terms with annotated genes: Cell cycle organisation > DNA replication > initiation > GINS DNA replication fork maintenance complex > component PSF1 (1); Cell cycle organisation > DNA replication > initiation > GINS DNA replication fork maintenance complex > component PSF2 (1); Cell cycle organisation > DNA replication > initiation > GINS DNA replication fork maintenance complex > component PSF3 (1); Cell cycle organisation > DNA replication > initiation > GINS DNA replication fork maintenance complex > component SLD5 (1)
